MapMan bin: RNA biosynthesis > transcriptional regulation > transcription factor (TUB)
Species: Solanum tuberosum
Database: MapMan bin assignment (PLAZA 5.0)
Identifier: 15.5.21
Parent bin: RNA biosynthesis > transcriptional regulation

Genes assigned to this bin (11):
- LOC102587653 (tubby-like F-box protein 8)
- LOC102596237 (tubby-like F-box protein 8)
- LOC102589959 (tubby-like F-box protein 6)
- LOC102591622 (tubby-like protein 8)
- LOC102602432 (tubby-like F-box protein 8)
- LOC102583624 (tubby-like F-box protein 7)
- PGSC0003DMG400022549
- LOC102584812 (tubby-like F-box protein 5)
- LOC102583347 (tubby-like F-box protein 3)
- LOC102589538 (tubby-like F-box protein 5)
- LOC102583673 (tubby-like F-box protein 5)
